One subsystem of AGORA2 Corynebacterium casei LMG S 19264, a genome-scale metabolic model of Corynebacterium casei LMG S 19264, version 2.01: 124 reactions and 99 genes.

- ATP + H2O => ADP + H+ + phosphate in the cytosol. Demand for ATP, Cytosolic, no gene assigned.
- => DNA replication in the cytosol. DNA replication, encoded by CCASEI_RS05825 and CCASEI_RS04280 and unknown gene and CCASEI_RS00075 and CCASEI_RS08470 and CCASEI_RS00005 and unknown gene and CCASEI_RS00025 and CCASEI_RS02030 and CCASEI_RS07640 and (CCASEI_RS02005 or CCASEI_RS12370) and unknown gene and CCASEI_RS05600 and CCASEI_RS01735 and CCASEI_RS07545 and CCASEI_RS13565 and unknown genes and CCASEI_RS10075 and unknown gene and CCASEI_RS04655 and CCASEI_RS07635 and CCASEI_RS00010.
- => Protein biosynthesis in the cytosol. Protein biosynthesis, encoded by CCASEI_RS10020 and unknown gene and CCASEI_RS02715 and CCASEI_RS02910 and CCASEI_RS13570 and CCASEI_RS07835 and CCASEI_RS10010 and CCASEI_RS07815 and CCASEI_RS02780 and CCASEI_RS10005 and CCASEI_RS02805 and CCASEI_RS02795 and CCASEI_RS07830 and CCASEI_RS13815 and CCASEI_RS10930 and unknown gene and CCASEI_RS02865 and CCASEI_RS02630 and CCASEI_RS07810 and CCASEI_RS02825 and CCASEI_RS12515 and CCASEI_RS09995 and CCASEI_RS03030 and CCASEI_RS06190 and CCASEI_RS02800 and CCASEI_RS08260 and CCASEI_RS10925 and CCASEI_RS02810 and CCASEI_RS08400 and CCASEI_RS02720 and CCASEI_RS12600 and CCASEI_RS10000 and CCASEI_RS02620 and CCASEI_RS07725 and CCASEI_RS05935 and CCASEI_RS02900 and CCASEI_RS02915 and CCASEI_RS02635 and CCASEI_RS10965 and CCASEI_RS03035 and CCASEI_RS08760 and CCASEI_RS02875 and unknown gene and CCASEI_RS10015 and CCASEI_RS06835 and CCASEI_RS13560 and CCASEI_RS05890 and CCASEI_RS02920 and CCASEI_RS07535 and CCASEI_RS02775 and unknown gene and CCASEI_RS08450 and CCASEI_RS02870 and CCASEI_RS12430 and CCASEI_RS02965 and CCASEI_RS02895 and CCASEI_RS02815 and CCASEI_RS02820 and CCASEI_RS02905 and CCASEI_RS09885 and CCASEI_RS03385 and CCASEI_RS11875 and CCASEI_RS02970 and CCASEI_RS02785 and CCASEI_RS04305 and CCASEI_RS06805 and CCASEI_RS06675 and CCASEI_RS05515 and CCASEI_RS08445 and CCASEI_RS02790 and CCASEI_RS06850 and CCASEI_RS02980 and CCASEI_RS14145 and CCASEI_RS02960 and CCASEI_RS13255 and unknown gene and CCASEI_RS05995.
- => RNA transcription in the cytosol. RNA transcription, encoded by CCASEI_RS06135 and unknown gene and CCASEI_RS06540 and unknown gene and CCASEI_RS14045 and CCASEI_RS02685 and CCASEI_RS14140 and CCASEI_RS02690 and CCASEI_RS05805 and unknown gene and CCASEI_RS05900 and CCASEI_RS02975 and unknown gene.
Boundary reactions, cytosol, leaves the system: 4-Hydroxy-benzyl alcohol; 5-deoxyribose; Biotin; teichuronic acid (GlcA + GalNac, 45 repeating unit).
Boundary reactions, cytosol, both ways: 4,5-dihydroxy-2,3-pentanedione; Produced biomass; Peptidoglycan polymer (n-1 subunits).
Boundary reactions, extracellular space, both ways: 1,2-Diacyl-sn-glycerol (dioctadecanoyl, n-C18:0); meso-2,6-Diaminoheptanedioate; 2-Hydroxyphenylacetate; 4-Aminobutanoate; L-cysteate(1-); Acetate; N-acetyl-D-glucosamine; Adenosylcobalamin; D-alanine; L-alanine; L-alanyl-L-aspartate; L-alanyl-L-glutamine; L-alanyl-L-glutamate; L-alanylglycine; L-alanyl-L-histidine; L-alanyl-L-leucine; L-alanyl-L-threonine; Arbutin; L-asparagine; arsenite; arsenate; (R)-3-hydroxybutyrate; Biotin; butanesulfonate; benzoate; Benzamide; calcium(2+); Cob(I)alamin; Cob(II)alamin; Cadmium; L-cysteinylglycine; Choline; Chloride; Carbon dioxide; Co2+; cytosine; Cu2+; 2-deoxy-D-ribose; ethanesulfonate; Fe2+; Fe3+; Formate; D-Fructose; galactitol; D-Glucosamine; glycolaldehyde; D-glucose; L-glutamine; L-glutamate; Glycine; Glycyl-L-asparagine; Glycyl-L-aspartate; glycine betaine; Gly-Cys; Glycyl-L-glutamine; Glycyl-L-glutamate; Glycylleucine; Glycyl-L-methionine; Glycylphenylalanine; Glycylproline; Glycyl-L-tyrosine; proton; Water; hexanesulfonate; Hg2+; Hypoxanthine; L-isoleucine; Isethionic acid; potassium; D-lactate; L-lactate; L-leucine; Maltose; Maltohexaose; maltotriose; D-Mannose; D-Methionine; L-methionine; L-methionyl-L-alanine; L-methionine-R-sulfoxide; L-Methionine Sulfoxide; magnesium; Mn2+; D-Mannitol; 3-(n-Morpholino)Propanesulfonic Acid; methanesulfonate; Sodium; Ammonium; Nitrite; O2; oxalate(2-); Lead; Protoheme; hydrogenphosphate; L-proline; D-ribose; Riboflavin; Salicin; D-glucitol; D-serine; L-serine; sulfate; Spermidine; Succinate; Sucrose; sulfoacetate; Taurine; Thiamin; Trehalose; L-tyrosine; uracil; L-valine; Zinc.

Genes: CCASEI_RS05825, CCASEI_RS04280, CCASEI_RS00075, CCASEI_RS08470, CCASEI_RS00005, CCASEI_RS00025, CCASEI_RS02030, CCASEI_RS07640, CCASEI_RS02005, CCASEI_RS12370, CCASEI_RS05600, CCASEI_RS01735, CCASEI_RS07545, CCASEI_RS13565, CCASEI_RS10075, CCASEI_RS04655, CCASEI_RS07635, CCASEI_RS00010, CCASEI_RS10020, CCASEI_RS02715, CCASEI_RS02910, CCASEI_RS13570, CCASEI_RS07835, CCASEI_RS10010, CCASEI_RS07815, CCASEI_RS02780, CCASEI_RS10005, CCASEI_RS02805, CCASEI_RS02795, CCASEI_RS07830, CCASEI_RS13815, CCASEI_RS10930, CCASEI_RS02865, CCASEI_RS02630, CCASEI_RS07810, CCASEI_RS02825, CCASEI_RS12515, CCASEI_RS09995, CCASEI_RS03030, CCASEI_RS06190, CCASEI_RS02800, CCASEI_RS08260, CCASEI_RS10925, CCASEI_RS02810, CCASEI_RS08400, CCASEI_RS02720, CCASEI_RS12600, CCASEI_RS10000, CCASEI_RS02620, CCASEI_RS07725, CCASEI_RS05935, CCASEI_RS02900, CCASEI_RS02915, CCASEI_RS02635, CCASEI_RS10965, CCASEI_RS03035, CCASEI_RS08760, CCASEI_RS02875, CCASEI_RS10015, CCASEI_RS06835, CCASEI_RS13560, CCASEI_RS05890, CCASEI_RS02920, CCASEI_RS07535, CCASEI_RS02775, CCASEI_RS08450, CCASEI_RS02870, CCASEI_RS12430, CCASEI_RS02965, CCASEI_RS02895, CCASEI_RS02815, CCASEI_RS02820, CCASEI_RS02905, CCASEI_RS09885, CCASEI_RS03385, CCASEI_RS11875, CCASEI_RS02970, CCASEI_RS02785, CCASEI_RS04305, CCASEI_RS06805, CCASEI_RS06675, CCASEI_RS05515, CCASEI_RS08445, CCASEI_RS02790, CCASEI_RS06850, CCASEI_RS02980, CCASEI_RS14145, CCASEI_RS02960, CCASEI_RS13255, CCASEI_RS05995, CCASEI_RS06135, CCASEI_RS06540, CCASEI_RS14045, CCASEI_RS02685, CCASEI_RS14140, CCASEI_RS02690, CCASEI_RS05805, CCASEI_RS05900, CCASEI_RS02975

Subsystem: Exchange/demand reaction